Organism: Cenchrus purpureus
Source: MapMan bin assignment (PLAZA 5.0)

Genes assigned to this bin (6):
GWHGAORA025021, GWHGAORA029433, GWHGAORA029784, GWHGAORA052396, GWHGAORA057041, GWHGAORA060473

MapMan bin: RNA biosynthesis > transcriptional regulation > transcription factor (ARID)
Identifier: 15.5.25
Parent bin: RNA biosynthesis > transcriptional regulation
